Pyrimidine metabolism - Battus philenor (pipe-vine swallowtail)
KEGG pathway bphi00240
Organism: Battus philenor (pipe-vine swallowtail) (Eukaryotes > Animals > Insects > Lepidoptera)
Derived from the reference map by orthology, which does not show that the pathway is active here.
Class: Metabolism > Nucleotide metabolism

Pyrimidine degradation, uracil => beta-alanine, thymine => 3-aminoisobutanoate (module M00046, complete in this genome):
(1) Uracil <=> 5,6-Dihydrouracil. 5,6-Dihydrouracil + NADP+ <=> Uracil + NADPH + H+ (R00978, EC 1.3.1.2). Catalysed by dihydropyrimidine dehydrogenase (NADP+): su(r) (137931994).
(2) 5,6-Dihydrouracil <=> 3-Ureidopropionate. 5,6-Dihydrouracil + H2O <=> 3-Ureidopropionate (R02269, EC 3.5.2.2). Catalysed by dihydropyrimidinase: CRMP (137925154).
(3) 3-Ureidopropionate => beta-Alanine. 3-Ureidopropionate + H2O <=> beta-Alanine + CO2 + Ammonia (R00905, EC 3.5.1.6). Catalysed by beta-ureidopropionase: 137923308.
(4) New starting compound: Thymine <=> (R)-5,6-Dihydrothymine. (R)-5,6-Dihydrothymine + NADP+ <=> Thymine + NADPH + H+ (R01415, EC 1.3.1.2). Catalysed by dihydropyrimidine dehydrogenase (NADP+): su(r).
(5) (R)-5,6-Dihydrothymine <=> (R)-3-Ureidoisobutyrate. (R)-5,6-Dihydrothymine + H2O <=> (R)-3-Ureidoisobutyrate (R03055, EC 3.5.2.2). Catalysed by dihydropyrimidinase: CRMP.
(6) (R)-3-Ureidoisobutyrate => (R)-3-Amino-2-methylpropanoate. (R)-3-Ureidoisobutyrate + H2O <=> (R)-3-Amino-2-methylpropanoate + CO2 + Ammonia (R04666, EC 3.5.1.6). Catalysed by beta-ureidopropionase: 137923308.

Pyrimidine deoxyribonucleotide biosynthesis, UDP => dTTP (module M00938, complete in this genome):
(1) UDP => dUDP. dUDP + Thioredoxin disulfide + H2O <=> Thioredoxin + UDP (R02018, EC 1.17.4.1). Catalysed by ribonucleoside-diphosphate reductase subunit M1: RnrL (137933067); ribonucleoside-diphosphate reductase subunit M2: RnrS (137926791).
(2) dUDP <=> dUTP. ATP + dUDP <=> ADP + dUTP (R02331, EC 2.7.4.6). Catalysed by nucleoside-diphosphate kinase: 137918906, 137926706, nmdyn-D7 (137926911), awd (137929441).
(3) dUTP => dUMP. dUTP + H2O <=> dUMP + Diphosphate (R02100, EC 3.6.1.23). Catalysed by dUTP diphosphatase: dUTPase (137920331).
(4) dUMP => dTMP. dUMP + 5,10-Methylenetetrahydrofolate <=> Dihydrofolate + dTMP (R02101, EC 2.1.1.45). Catalysed by thymidylate synthase: Tyms (137928676).
(5) dTMP => dTDP. ATP + dTMP <=> ADP + dTDP (R02094, EC 2.7.4.9). Catalysed by dTMP kinase: 137931981.
(6) dTDP <=> dTTP. ATP + dTDP <=> ADP + dTTP (R02093, EC 2.7.4.6). Catalysed by nucleoside-diphosphate kinase: 137918906, 137926706, nmdyn-D7, awd.

Pyrimidine ribonucleotide biosynthesis, UMP => UDP/UTP,CDP/CTP (module M00052, complete in this genome):
(1) UMP <=> UDP. ATP + UMP <=> ADP + UDP (R00158, EC 2.7.4.14). Catalysed by UMP-CMP kinase: Dak1 (137921434).
(2) UDP <=> UTP. ATP + UDP <=> ADP + UTP (R00156, EC 2.7.4.6). Catalysed by nucleoside-diphosphate kinase: 137918906, 137926706, nmdyn-D7, awd.
(3) UTP => CTP. ATP + UTP + Ammonia <=> ADP + Orthophosphate + CTP (R00571, EC 6.3.4.2). Catalysed by CTP synthase: Ctps (137931560). Alternatively: ATP + UTP + L-Glutamine + H2O <=> ADP + Orthophosphate + CTP + L-Glutamate (R00573, EC 6.3.4.2). Catalysed by CTP synthase: Ctps.
(4) CTP <=> CDP. ATP + CDP <=> ADP + CTP (R00570, EC 2.7.4.6). Catalysed by nucleoside-diphosphate kinase: 137918906, 137926706, nmdyn-D7, awd.

Deoxyribonucleotide biosynthesis, ADP/GDP/CDP/UDP => dATP/dGTP/dCTP/dUTP (module M00053, complete in this genome):
(1) ADP => dADP. dADP + Thioredoxin disulfide + H2O <=> Thioredoxin + ADP (R02017, EC 1.17.4.1). Catalysed by ribonucleoside-diphosphate reductase subunit M1: RnrL; ribonucleoside-diphosphate reductase subunit M2: RnrS.
(2) dADP => dATP. ATP + dADP <=> ADP + dATP (R01137, EC 2.7.4.6). Catalysed by nucleoside-diphosphate kinase: 137918906, 137926706, nmdyn-D7, awd.
(3) New starting compound: GDP => dGDP. dGDP + Thioredoxin disulfide + H2O <=> GDP + Thioredoxin (R02019, EC 1.17.4.1). Catalysed by ribonucleoside-diphosphate reductase subunit M1: RnrL; ribonucleoside-diphosphate reductase subunit M2: RnrS.
(4) dGDP => dGTP. ATP + dGDP <=> ADP + dGTP (R01857, EC 2.7.4.6). Catalysed by nucleoside-diphosphate kinase: 137918906, 137926706, nmdyn-D7, awd.
(5) New starting compound: CDP => dCDP. dCDP + Thioredoxin disulfide + H2O <=> Thioredoxin + CDP (R02024, EC 1.17.4.1). Catalysed by ribonucleoside-diphosphate reductase subunit M1: RnrL; ribonucleoside-diphosphate reductase subunit M2: RnrS.
(6) dCDP <=> dCTP. ATP + dCDP <=> ADP + dCTP (R02326, EC 2.7.4.6). Catalysed by nucleoside-diphosphate kinase: 137918906, 137926706, nmdyn-D7, awd.
(7) New starting compound: UDP => dUDP. Reaction R02018 (RnrL, RnrS), as in step 1 of module M00938.
(8) dUDP <=> dUTP. Reaction R02331 (137918906, 137926706, nmdyn-D7, awd), as in step 2 of module M00938.

De novo pyrimidine biosynthesis, glutamine (+ PRPP) => UMP (module M00051, partly present):
(1) L-Glutamine => Carbamoyl phosphate. 2 ATP + L-Glutamine + HCO3- + H2O <=> 2 ADP + Orthophosphate + L-Glutamate + Carbamoyl phosphate (R00575, EC 6.3.5.5). Catalysed by carbamoyl-phosphate synthase / aspartate carbamoyltransferase / dihydroorotase: rudimentary (137930666).
(2) Carbamoyl phosphate => N-Carbamoyl-L-aspartate. Carbamoyl phosphate + L-Aspartate <=> Orthophosphate + N-Carbamoyl-L-aspartate (R01397, EC 2.1.3.2). Catalysed by carbamoyl-phosphate synthase / aspartate carbamoyltransferase / dihydroorotase: rudimentary.
(3) N-Carbamoyl-L-aspartate <=> (S)-Dihydroorotate. (S)-Dihydroorotate + H2O <=> N-Carbamoyl-L-aspartate (R01993, EC 3.5.2.3). Catalysed by carbamoyl-phosphate synthase / aspartate carbamoyltransferase / dihydroorotase: rudimentary.
(4) (S)-Dihydroorotate <=> Orotate. (S)-Dihydroorotate + Quinone <=> Orotate + Hydroquinone (R01868, EC 1.3.5.2). Catalysed by dihydroorotate dehydrogenase: Dhod (137933668).
(5) Orotate + 5-Phospho-alpha-D-ribose 1-diphosphate <=> Orotidine 5'-phosphate. Orotidine 5'-phosphate + Diphosphate <=> Orotate + 5-Phospho-alpha-D-ribose 1-diphosphate (R01870, EC 2.4.2.10). Catalysed by uridine monophosphate synthetase: r-l (137932014).
(6) Orotidine 5'-phosphate => UMP. Orotidine 5'-phosphate <=> UMP + CO2 (R00965, EC 4.1.1.23). Catalysed by uridine monophosphate synthetase: r-l.

Further reactions:
  UMP => Uridine. UMP + H2O <=> Uridine + Orthophosphate (R00963, EC 3.1.3.5). Catalysed by 5'-nucleotidase: 137925651, Nt5b (137933670).
  Uridine => UMP. ATP + Uridine <=> ADP + UMP (R00964, EC 2.7.1.48). Catalysed by uridine kinase: l(2)k01209 (137919257), Uck (137929668).
  Uracil <=> Pseudouridine 5'-phosphate. Uracil + D-Ribose 5-phosphate <=> Pseudouridine 5'-phosphate + H2O (R01055, EC 4.2.1.70). Catalysed by pseudouridylate synthase / pseudouridine kinase: 137929923.
  Uridine => UMP. UTP + Uridine <=> UDP + UMP (R00967). Catalysed by uridine kinase: l(2)k01209, Uck.
  Uridine => UMP. GTP + Uridine <=> GDP + UMP (R00968, EC 2.7.1.48). Catalysed by uridine kinase: l(2)k01209, Uck.
  Uridine => UMP. ITP + Uridine <=> IDP + UMP (R00970). Catalysed by uridine kinase: l(2)k01209, Uck.
  Uridine <=> Uracil. Uridine + Orthophosphate <=> Uracil + alpha-D-Ribose 1-phosphate (R01876, EC 2.4.2.3). Catalysed by uridine phosphorylase: 137924593, 137932622.
  Uridine => UMP. dGTP + Uridine <=> dGDP + UMP (R01880). Catalysed by uridine kinase: l(2)k01209, Uck.
  Uridine => UMP. dTTP + Uridine <=> dTDP + UMP (R02097). Catalysed by uridine kinase: l(2)k01209, Uck.
  Uridine => UMP. dCTP + Uridine <=> dCDP + UMP (R02327). Catalysed by uridine kinase: l(2)k01209, Uck.
  Uridine => UMP. dUTP + Uridine <=> dUDP + UMP (R02332). Catalysed by uridine kinase: l(2)k01209, Uck.
  UDP => UMP. UDP + H2O <=> UMP + Orthophosphate (R00155, EC 3.6.1.6). Catalysed by ectonucleoside triphosphate diphosphohydrolase 5/6: NTPase (137924169); soluble calcium-activated nucleotidase 1: 137932505.
  dUMP => dUDP. ATP + dUMP <=> ADP + dUDP (R02098, EC 2.7.4.9). Catalysed by dTMP kinase: 137931981.
  dUMP => Deoxyuridine. dUMP + H2O <=> Deoxyuridine + Orthophosphate (R02102, EC 3.1.3.5, 3.1.3.89). Catalysed by 5'-nucleotidase: 137925651, Nt5b; 5'-deoxynucleotidase: 137926478.
  Deoxyuridine => dUMP. ATP + Deoxyuridine <=> ADP + dUMP (R02099, EC 2.7.1.145). Catalysed by deoxynucleoside kinase: dnk (137926499), 137932423.
  Deoxyuridine <=> Uracil. Deoxyuridine + Orthophosphate <=> Uracil + 2-Deoxy-D-ribose 1-phosphate (R02484, EC 2.4.2.3). Catalysed by uridine phosphorylase: 137924593, 137932622.
  dTMP => Thymidine. dTMP + H2O <=> Thymidine + Orthophosphate (R01569, EC 3.1.3.5, 3.1.3.89). Catalysed by 5'-nucleotidase: 137925651, Nt5b; 5'-deoxynucleotidase: 137926478.
  Thymidine => dTMP. ATP + Thymidine <=> ADP + dTMP (R01567, EC 2.7.1.145). Catalysed by deoxynucleoside kinase: dnk, 137932423.
  Cytidine => CMP. ATP + Cytidine <=> ADP + CMP (R00513, EC 2.7.1.48). Catalysed by uridine kinase: l(2)k01209, Uck.
  CMP => Cytidine. CMP + H2O <=> Cytidine + Orthophosphate (R00511, EC 3.1.3.5, 3.1.3.91). Catalysed by 5'-nucleotidase: 137925651, Nt5b; 7-methylguanosine nucleotidase: cN-IIIB (137928672).
  Cytidine => CMP. UTP + Cytidine <=> UDP + CMP (R00516). Catalysed by uridine kinase: l(2)k01209, Uck.
  CMP <=> CDP. ATP + CMP <=> ADP + CDP (R00512, EC 2.7.4.14). Catalysed by UMP-CMP kinase: Dak1.
  dCMP => dUMP. dCMP + H2O <=> dUMP + Ammonia (R01663, EC 3.5.4.12). Catalysed by dCMP deaminase: 137923863.
  dCMP => Deoxycytidine. dCMP + H2O <=> Deoxycytidine + Orthophosphate (R01664, EC 3.1.3.5, 3.1.3.89). Catalysed by 5'-nucleotidase: 137925651, Nt5b; 5'-deoxynucleotidase: 137926478.
  Deoxycytidine => dCMP. ATP + Deoxycytidine <=> ADP + dCMP (R01666, EC 2.7.1.145). Catalysed by deoxynucleoside kinase: dnk, 137932423.
  dCMP <=> dCDP. ATP + dCMP <=> ADP + dCDP (R01665, EC 2.7.4.14). Catalysed by UMP-CMP kinase: Dak1.
  2'-Deoxy-5-hydroxymethylcytidine-5'-diphosphate => 2'-Deoxy-5-hydroxymethylcytidine-5'-triphosphate. 2'-Deoxy-5-hydroxymethylcytidine-5'-diphosphate + ATP <=> 2'-Deoxy-5-hydroxymethylcytidine-5'-triphosphate + ADP (R00139, EC 2.7.4.6). Catalysed by nucleoside-diphosphate kinase: 137918906, 137926706, nmdyn-D7, awd.
  Deoxycytidine => Deoxyuridine. Deoxycytidine + H2O <=> Deoxyuridine + Ammonia (R02485, EC 3.5.4.5). Catalysed by cytidine deaminase: 137918814, 137918860, 137918947.
  Cytidine => CMP. GTP + Cytidine <=> GDP + CMP (R00517, EC 2.7.1.48). Catalysed by uridine kinase: l(2)k01209, Uck.
  Cytidine => CMP. dATP + Cytidine <=> dADP + CMP (R01548). Catalysed by uridine kinase: l(2)k01209, Uck.
  Cytidine => Uridine. Cytidine + H2O <=> Uridine + Ammonia (R01878, EC 3.5.4.5). Catalysed by cytidine deaminase: 137918814, 137918860, 137918947.
  Cytidine => CMP. dGTP + Cytidine <=> dGDP + CMP (R02091). Catalysed by uridine kinase: l(2)k01209, Uck.
  Cytidine => CMP. dCTP + Cytidine <=> dCDP + CMP (R02371). Catalysed by uridine kinase: l(2)k01209, Uck.
  Cytidine => CMP. dUTP + Cytidine <=> dUDP + CMP (R02372). Catalysed by uridine kinase: l(2)k01209, Uck.
  P1,P4-Bis(5'-uridyl) tetraphosphate => UTP. P1,P4-Bis(5'-uridyl) tetraphosphate + H2O <=> UTP + UMP (R00969, EC 3.6.1.17). Catalysed by bis(5'-nucleosidyl)-tetraphosphatase: Apf (137921579).
  Pseudouridine => Pseudouridine 5'-phosphate. ATP + Pseudouridine <=> ADP + Pseudouridine 5'-phosphate (R03315, EC 2.7.1.83). Catalysed by pseudouridylate synthase / pseudouridine kinase: 137929923.

Modules complete in this genome:
  Pyrimidine degradation, uracil => beta-alanine, thymine => 3-aminoisobutanoate (M00046)
  Pyrimidine ribonucleotide biosynthesis, UMP => UDP/UTP,CDP/CTP (M00052)
  Deoxyribonucleotide biosynthesis, ADP/GDP/CDP/UDP => dATP/dGTP/dCTP/dUTP (M00053)
  Pyrimidine deoxyribonucleotide biosynthesis, UDP => dTTP (M00938)
